Pathway: Arginine biosynthesis - Nocardioides sp. JS614
KEGG pathway nca00220
Organism: Nocardioides sp. JS614 (Prokaryotes > Bacteria > Actinomycetota > Nocardioides)
Projected from a reference pathway through KEGG orthologs, so not all of it need apply to this organism.
Class: Metabolism > Amino acid metabolism

[Ornithine biosynthesis, glutamate => ornithine (module M00028, complete in this genome)]
Step 1: L-Glutamate => N-Acetyl-L-glutamate. Acetyl-CoA + L-Glutamate <=> CoA + N-Acetyl-L-glutamate (R00259, EC 2.3.1.1). Catalysed by glutamate N-acetyltransferase / amino-acid N-acetyltransferase: Noca_2469; N-acetylglutamate synthase: Noca_1191.
Step 2: N-Acetyl-L-glutamate => N-Acetyl-L-glutamate 5-phosphate. ATP + N-Acetyl-L-glutamate <=> ADP + N-Acetyl-L-glutamate 5-phosphate (R02649, EC 2.7.2.8). Catalysed by acetylglutamate kinase: Noca_2470.
Step 3: N-Acetyl-L-glutamate 5-phosphate => N-Acetyl-L-glutamate 5-semialdehyde. N-Acetyl-L-glutamate 5-semialdehyde + Orthophosphate + NADP+ <=> N-Acetyl-L-glutamate 5-phosphate + NADPH + H+ (R03443, EC 1.2.1.38). Catalysed by N-acetyl-gamma-glutamyl-phosphate reductase: Noca_2468.
Step 4: N-Acetyl-L-glutamate 5-semialdehyde => N-Acetylornithine. N-Acetylornithine + 2-Oxoglutarate <=> N-Acetyl-L-glutamate 5-semialdehyde + L-Glutamate (R02283, EC 2.6.1.11). Catalysed by acetylornithine/N-succinyldiaminopimelate aminotransferase: Noca_2471.
Step 5: N-Acetylornithine => L-Ornithine. N-Acetylornithine + H2O <=> Acetate + L-Ornithine (R00669, EC 3.5.1.16). Catalysed by acetylornithine deacetylase: Noca_3363, Noca_4506. Alternatively: N-Acetylornithine + L-Glutamate <=> L-Ornithine + N-Acetyl-L-glutamate (R02282, EC 2.3.1.35). Catalysed by glutamate N-acetyltransferase / amino-acid N-acetyltransferase: Noca_2469.

[Arginine biosynthesis, ornithine => arginine (module M00844, complete in this genome)]
Step 1: Carbamoyl phosphate + L-Ornithine => L-Citrulline. Carbamoyl phosphate + L-Ornithine <=> Orthophosphate + L-Citrulline (R01398, EC 2.1.3.3). Catalysed by ornithine carbamoyltransferase: Noca_2425, Noca_2472.
Step 2: L-Citrulline + L-Aspartate => N-(L-Arginino)succinate. ATP + L-Citrulline + L-Aspartate <=> AMP + Diphosphate + N-(L-Arginino)succinate (R01954, EC 6.3.4.5). Catalysed by argininosuccinate synthase: Noca_2474.
Step 3: N-(L-Arginino)succinate => L-Arginine + Fumarate. N-(L-Arginino)succinate <=> Fumarate + L-Arginine (R01086, EC 4.3.2.1). Catalysed by argininosuccinate lyase: Noca_4820, Noca_4835, Noca_2475.

[Ornithine-ammonia cycle (module M00978, partly present)]
Step 1: Ammonia => L-Glutamine. ATP + L-Glutamate + Ammonia <=> ADP + Orthophosphate + L-Glutamine (R00253, EC 6.3.1.2). Catalysed by glutamine synthetase: Noca_2587, Noca_0830, Noca_2046, Noca_2295.
Step 2: L-Glutamine => Carbamoyl phosphate. 2 ATP + L-Glutamine + HCO3- + H2O <=> 2 ADP + Orthophosphate + L-Glutamate + Carbamoyl phosphate (R00575, EC 6.3.5.5). Catalysed by carbamoyl-phosphate synthase large subunit: Noca_2431; carbamoyl-phosphate synthase small subunit: Noca_2430.
Step 3: Carbamoyl phosphate => L-Citrulline. Reaction R01398 (Noca_2425, Noca_2472), as in step 1 of module M00844.
Step 4: L-Citrulline => N-(L-Arginino)succinate. Reaction R01954 (Noca_2474), as in step 2 of module M00844.
Step 5: N-(L-Arginino)succinate => L-Arginine. Reaction R01086 (Noca_4820, Noca_4835, Noca_2475), as in step 3 of module M00844.
Step 6: L-Arginine => CO2 + Ammonia. Reaction R13308. No gene is listed for this step.

[Further reactions]
* N-Acetyl-L-citrulline => L-Citrulline. N-Acetyl-L-citrulline + H2O <=> Acetate + L-Citrulline (R09107, EC 3.5.1.16). Catalysed by acetylornithine deacetylase: Noca_3363, Noca_4506.
* L-Glutamate <=> Ammonia. L-Glutamate + NAD+ + H2O <=> 2-Oxoglutarate + Ammonia + NADH + H+ (R00243, EC 1.4.1.2). Catalysed by glutamate dehydrogenase: Noca_1225.
* Ammonia <=> Carbamoyl phosphate. ATP + Ammonia + HCO3- <=> ADP + Carbamoyl phosphate + H2O (R00150, EC 2.7.2.2). Catalysed by carbamate kinase: Noca_1504, Noca_2426.
* L-Glutamate <=> Ammonia. L-Glutamate + NADP+ + H2O <=> 2-Oxoglutarate + Ammonia + NADPH + H+ (R00248, EC 1.4.1.4). Catalysed by glutamate dehydrogenase (NADP+): Noca_1658.
* L-Arginine <=> L-Citrulline. L-Arginine + H2O <=> L-Citrulline + Ammonia (R00552, EC 3.5.3.6). Catalysed by arginine deiminase: Noca_0166, Noca_2424.
* L-Glutamine => Ammonia. L-Glutamine + H2O <=> L-Glutamate + Ammonia (R00256, EC 3.5.1.2, 6.3.5.5). Catalysed by carbamoyl-phosphate synthase large subunit: Noca_2431; carbamoyl-phosphate synthase small subunit: Noca_2430; phosphoribosylformylglycinamidine synthase subunit PurQ / glutaminase: Noca_4332.

[Modules complete in this genome]
* Ornithine biosynthesis, glutamate => ornithine (M00028)
* Arginine biosynthesis, ornithine => arginine (M00844)
